Organism: Candidatus Chryseobacterium massiliense. Proteins placed by automatic annotation (unreviewed entries).

Sub-pathway: chorismate from D-erythrose 4-phosphate and phosphoenolpyruvate
Step 3 of 7: 3-dehydroquinate dehydratase (EC 4.2.1.10). Genes: aroQ (DRF68_05590, A0A3D9BEC7)
  3-dehydroquinate = 3-dehydroshikimate + H2O [RHEA:21096]
Step 5 of 7: shikimate kinase (EC 2.7.1.71). Genes: aroK (DRF68_11500, A0A3D9B508)
  shikimate + ATP = 3-phosphoshikimate + ADP + H(+) [RHEA:13121]
Step 6 of 7: 3-phosphoshikimate 1-carboxyvinyltransferase (EC 2.5.1.19). Genes: DRF68_15605 (A0A3D9AVK8)
  3-phosphoshikimate + phosphoenolpyruvate = 5-O-(1-carboxyvinyl)-3-phosphoshikimate + phosphate [RHEA:21256]
Step 7 of 7: chorismate synthase (EC 4.2.3.5). Genes: aroC (DRF68_05005, A0A3D9BEZ7)
  5-O-(1-carboxyvinyl)-3-phosphoshikimate = chorismate + phosphate [RHEA:21020]

Pathway: chorismate biosynthesis (metabolic intermediate biosynthesis) in Candidatus Chryseobacterium massiliense.
